Folate transport and metabolism - Corynebacterium propinquum
KEGG pathway cprp04981
Organism: Corynebacterium propinquum (Prokaryotes > Bacteria > Actinomycetota > Corynebacterium)
Derived from the reference map by orthology, which does not show that the pathway is active here.
Class: Organismal Systems > Digestive system

Genes:
* I6I69_09125: 5-formyltetrahydrofolate cyclo-ligase [K01934; EC 6.3.3.2]
* I6I69_08945: dihydrofolate reductase [K00287; EC 1.5.1.3]
* I6I69_09535: serine hydroxymethyltransferase [K00600; EC 2.1.2.1]
* I6I69_08950: thymidylate synthase [K00560; EC 2.1.1.45]
